A0A1W2Q6B2
Organism: Rattus norvegicus (translated from human by orthology)
Identifier: A0A1W2Q6B2

Regulation collected from pathway and interaction resources:
Sp1 (Transcription factor Sp1) activates A0A1W2Q6B2 [SPIKE; PMID 18053794]
Sp1 (Transcription factor Sp1) induces transcription of A0A1W2Q6B2 [ExTRI, NTNU.Curated; PMID 18053794]
Trim28 (Transcription intermediary factor 1-beta) regulates transcription of A0A1W2Q6B2 [PAZAR; PMID 17542650]
Binding partners, no direction known: A0A8I6G409 [HINT, HuRI, IntAct; PMID 33961781, 32296183]; A6J4P8 [HINT, IntAct; PMID 27820671, 33961781]; Ift172 [HPRD, SPIKE; PMID 10788441]; Isl1 [HINT, IntAct, Lit-BM-17; PMID 33961781, 20211142, 31515488, 26186194]; Orc6 [HuRI, IntAct; PMID 25416956, 31515488, 32296183]; Yy1 [HuRI, IntAct; PMID 32296183]